# ABC transporters - Bartonella krasnovii OE 1-1
KEGG pathway barn02010
Organism: Bartonella krasnovii OE 1-1 (Prokaryotes > Bacteria > Alphaproteobacteria > Bartonella)
The steps and any description are KEGG's general ones. This genome's genes are matched to them by orthology.
Class: Environmental Information Processing > Membrane transport

[Interactions and regulation (reference wiring, genes placed by orthology)]
- Orthophosphate is linked to the complex of D1092_00675 [pstB] + pstA + pstC + D1092_00660 [pstS] (relation type not given).
- L-Glutamate/L-Aspartate is linked to the complex of D1092_05310 [gltL] + D1092_05300 [gltJ] + D1092_05305 [gltK] + D1092_05295 [gltI] (relation type not given).
- Lipoprotein is linked to the complex of D1092_04065 [lolD] + D1092_04060 [lolC_E_F] (relation type not given).
- Lipopolysaccharide is linked to the complex of lptB + lptG + lptF (relation type not given).
- Heme is linked to the complex of ccmA + ccmB + D1092_09210 [ccmC] (relation type not given).
- L-Valine/L-Leucine/L-Isoleucine is linked to the complex of D1092_04345 [livF] + D1092_04340 [livG] + D1092_04335 [livM] + D1092_04330 [livH] + D1092_04325 [livK] (relation type not given).
- D-Methionine is linked to the complex of D1092_06280 [metN] + D1092_06285 [metI] + D1092_06275 [metQ] (relation type not given).
- Fe2+/Manganese is linked to the complex of D1092_09100 [sitB] + D1092_09090 [sitD] + D1092_09095 [sitC] + D1092_09105 [sitA] (relation type not given).
- Biotin is linked to the complex of D1092_00865 [bioN] + D1092_00860 [bioM] + D1092_00870 [bioY]/D1092_00875 [bioY] (relation type not given).
- Biotin is linked to D1092_00870 [bioY]/D1092_00875 [bioY] (relation type not given).
- sn-Glycerol 3-phosphate is linked to the complex of D1092_00400 [ugpC] + ugpE + ugpA + ugpB (relation type not given).

[Genes]
- ugpB (D1092_00385): sn-glycerol-3-phosphate ABC transporter substrate-binding protein UgpB [K05813]
- ugpA (D1092_00390): sn-glycerol-3-phosphate ABC transporter permease UgpA [K05814]
- ugpE (D1092_00395): sn-glycerol-3-phosphate ABC transporter permease UgpE [K05815]
- D1092_00400: sn-glycerol-3-phosphate import ATP-binding protein UgpC [K05816; EC 7.6.2.10]
- D1092_00660: phosphonate ABC transporter substrate-binding protein [K02040]
- pstC (D1092_00665): phosphate ABC transporter permease subunit PstC [K02037]
- pstA (D1092_00670): phosphate ABC transporter permease PstA [K02038]
- D1092_00675: phosphate ABC transporter ATP-binding protein [K02036; EC 7.3.2.1]
- D1092_05295: transporter substrate-binding domain-containing protein [K10001]
- D1092_05305: amino acid ABC transporter permease [K10002]
- D1092_05300: amino acid ABC transporter permease [K10003]
- D1092_05310: amino acid ABC transporter ATP-binding protein [K10004; EC 7.4.2.1]
- D1092_04325: ABC transporter substrate-binding protein [K01999]
- D1092_04330: branched-chain amino acid ABC transporter permease [K01997]
- D1092_04335: branched-chain amino acid ABC transporter permease [K01998]
- D1092_04340: ABC transporter ATP-binding protein [K01995]
- D1092_04345: ABC transporter ATP-binding protein [K01996]
- D1092_06275: MetQ/NlpA family ABC transporter substrate-binding protein [K02073]
- D1092_06285: ABC transporter permease [K02072]
- D1092_06280: ATP-binding cassette domain-containing protein [K02071]
- D1092_09105: metal ABC transporter substrate-binding protein [K11604]
- D1092_09095: metal ABC transporter permease [K11605]
- D1092_09090: metal ABC transporter permease [K11606]
- D1092_09100: manganese/iron ABC transporter ATP-binding protein [K11607]
- D1092_00870: biotin transporter BioY [K03523]
- D1092_00875: biotin transporter BioY [K03523]
- D1092_00865: energy-coupling factor transporter transmembrane protein EcfT [K16783]
- D1092_00860: ATP-binding cassette domain-containing protein [K16784; EC 7.6.2.-]
- D1092_04060: lipoprotein-releasing ABC transporter permease subunit [K09808]
- D1092_04065: ABC transporter ATP-binding protein [K09810; EC 7.6.2.-]
- D1092_09210: heme ABC transporter permease [K02195]
- ccmB (D1092_09215): heme exporter protein CcmB [K02194]
- ccmA (D1092_09220): heme ABC exporter ATP-binding protein CcmA [K02193; EC 7.6.2.5]
- lptF (D1092_02180): LPS export ABC transporter permease LptF [K07091]
- lptG (D1092_02175): LPS export ABC transporter permease LptG [K11720]
- lptB (D1092_08770): LPS export ABC transporter ATP-binding protein [K06861; EC 7.5.2.5]
- D1092_07955: ABC transporter permease [K09811]
- ftsE (D1092_07950): cell division ATP-binding protein FtsE [K09812]
- D1092_08900: ABC transporter ATP-binding protein [K11085; EC 7.5.2.6]
- D1092_02055: ABC transporter ATP-binding protein/permease [K24821]
- macB (D1092_08000): MacB family efflux pump subunit [K05685; EC 7.6.2.-]
